L-phenylalanine degradation in Marivirga tractuosa DSM 4126

Class: Amino-acid degradation. Proteins placed by automatic annotation (unreviewed entries).

Sub-pathway: acetoacetate and fumarate from L-phenylalanine
Step 1 of 6: phenylalanine 4-monooxygenase (EC 1.14.16.1). Genes: Ftrac_1424 (E4TMY3)
  (6R)-L-erythro-5,6,7,8-tetrahydrobiopterin + L-phenylalanine + O2 = (4aS,6R)-4a-hydroxy-L-erythro-5,6,7,8-tetrahydrobiopterin + L-tyrosine [RHEA:20273]

Not placed at a step:
Other members. Genes: Ftrac_0820 (E4TSK2)
